Cell wall organisation > cellulose > cellulose modification > class-C endo-1,4-beta-glucanase
Salvia bowleyana, MapMan bin assignment (PLAZA 5.0)

Identifier: 21.1.3.2
Parent bin: Cell wall organisation > cellulose > cellulose modification

Genes assigned to this bin (4):
- SalBow1G1225
- SalBow1G5766
- SalBow3G0326
- SalBow5G4401
